Cysteine and methionine metabolism - Salimicrobium jeotgali
KEGG pathway sje00270
Organism: Salimicrobium jeotgali (Prokaryotes > Bacteria > Bacilli > Salimicrobium)
Derived from the reference map by orthology, which does not show that the pathway is active here.
Class: Metabolism > Amino acid metabolism

Cysteine and methionine are sulfur-containing amino acids. Cysteine is synthesized from serine through different pathways in different organism groups. In bacteria and plants, cysteine is converted from serine (via acetylserine) by transfer of hydrogen sulfide. In animals, methionine-derived homocysteine is used as sulfur source and its condensation product with serine (cystathionine) is converted to cysteine. Cysteine is metabolized to pyruvate in multiple routes. Methionine is an essential amino acid, which animals cannot synthesize. In bacteria and plants, methionine is synthesized from aspartate. S-Adenosylmethionine (SAM), synthesized from methionine and ATP, is a methyl group donor in many important transfer reactions including DNA methylation for regulation of gene expression. SAM may also be used to regenerate methionine in the methionine salvage pathway.

Methionine biosynthesis, aspartate => homoserine => methionine (module M00017, partly present)
1. L-Aspartate => 4-Phospho-L-aspartate. ATP + L-Aspartate <=> ADP + 4-Phospho-L-aspartate (R00480, EC 2.7.2.4). Catalysed by aspartate kinase: AAV35_005775, AAV35_006850.
2. 4-Phospho-L-aspartate => L-Aspartate 4-semialdehyde. L-Aspartate 4-semialdehyde + Orthophosphate + NADP+ <=> 4-Phospho-L-aspartate + NADPH + H+ (R02291, EC 1.2.1.11). Catalysed by aspartate-semialdehyde dehydrogenase: AAV35_006855.
3. L-Aspartate 4-semialdehyde <=> L-Homoserine. L-Homoserine + NAD+ <=> L-Aspartate 4-semialdehyde + NADH + H+ (R01773, EC 1.1.1.3). Catalysed by homoserine dehydrogenase: AAV35_003135, AAV35_007855. Alternatively: L-Homoserine + NADP+ <=> L-Aspartate 4-semialdehyde + NADPH + H+ (R01775, EC 1.1.1.3). Catalysed by homoserine dehydrogenase: AAV35_003135, AAV35_007855.
4. L-Homoserine <=> O-Succinyl-L-homoserine. Succinyl-CoA + L-Homoserine <=> CoA + O-Succinyl-L-homoserine (R01777, EC 2.3.1.46). Catalysed by homoserine O-acetyltransferase/O-succinyltransferase: AAV35_001750.
5. O-Succinyl-L-homoserine => L-Cystathionine. O-Succinyl-L-homoserine + L-Cysteine <=> L-Cystathionine + Succinate (R03260, EC 2.5.1.48). Catalysed by cystathionine gamma-synthase: AAV35_007865, AAV35_009465.
6. From the product of step 3: L-Homoserine => O-Phospho-L-homoserine. ATP + L-Homoserine <=> ADP + O-Phospho-L-homoserine (R01771, EC 2.7.1.39). Catalysed by homoserine kinase: AAV35_003125.
7. O-Phospho-L-homoserine => L-Cystathionine. Reaction R13363. No gene is listed for this step.
8. L-Cystathionine => L-Homocysteine. L-Cystathionine + H2O <=> L-Homocysteine + Ammonia + Pyruvate (R01286, EC 4.4.1.13). Catalysed by cysteine-S-conjugate beta-lyase: AAV35_003985.
9. L-Homocysteine => L-Methionine. Reaction R00946 or R04405. No gene is listed for this step.

Further reactions
* L-Methionine => S-Adenosyl-L-methionine. Orthophosphate + Diphosphate + S-Adenosyl-L-methionine <=> ATP + L-Methionine + H2O (R00177, EC 2.5.1.6). Catalysed by S-adenosylmethionine synthetase: AAV35_004100.
* S-Adenosyl-L-methionine => S-Adenosylmethioninamine. S-Adenosyl-L-methionine + H+ <=> S-Adenosylmethioninamine + CO2 (R00178, EC 4.1.1.50). Catalysed by S-adenosylmethionine decarboxylase: AAV35_004730.
* S-Adenosylmethioninamine => 5'-Methylthioadenosine. S-Adenosylmethioninamine + Putrescine <=> 5'-Methylthioadenosine + Spermidine (R01920, EC 2.5.1.16). Catalysed by spermidine synthase: AAV35_004610.
* 5'-Methylthioadenosine => 5-Methylthio-D-ribose. 5'-Methylthioadenosine + H2O <=> Adenine + 5-Methylthio-D-ribose (R01401, EC 3.2.2.9). Catalysed by adenosylhomocysteine nucleosidase: AAV35_005255.
* 5'-Methylthioadenosine => S-Methyl-5-thio-D-ribose 1-phosphate. 5'-Methylthioadenosine + Orthophosphate <=> Adenine + S-Methyl-5-thio-D-ribose 1-phosphate (R01402, EC 2.4.2.28). Catalysed by purine-nucleoside/S-methyl-5'-thioadenosine phosphorylase / adenosine deaminase: AAV35_007445.
* 4-Methylthio-2-oxobutanoic acid <=> L-Methionine. L-Glutamine + 4-Methylthio-2-oxobutanoic acid <=> 2-Oxoglutaramate + L-Methionine (R12507, EC 2.6.1.117). Catalysed by L-glutamine---4-(methylsulfanyl)-2-oxobutanoate aminotransferase: AAV35_010745.
* S-Adenosyl-L-homocysteine => S-Ribosyl-L-homocysteine. S-Adenosyl-L-homocysteine + H2O <=> S-Ribosyl-L-homocysteine + Adenine (R00194, EC 3.2.2.9). Catalysed by adenosylhomocysteine nucleosidase: AAV35_005255.
* L-Serine <=> O-Acetyl-L-serine. L-Serine + Acetyl-CoA <=> O-Acetyl-L-serine + CoA (R00586, EC 2.3.1.30). Catalysed by serine O-acetyltransferase: AAV35_013185.
* Methanethiol => L-Methionine. O-Acetyl-L-homoserine + Methanethiol <=> L-Methionine + Acetate (R00651, EC 2.5.1.49). Catalysed by O-acetylhomoserine (thiol)-lyase: AAV35_012020.
* L-Homocysteine => L-Methionine. Betaine + L-Homocysteine <=> N,N-Dimethylglycine + L-Methionine (R02821, EC 2.1.1.5). Catalysed by betaine-homocysteine S-methyltransferase: AAV35_009460.
* L-Homoserine => O-Acetyl-L-homoserine. Acetyl-CoA + L-Homoserine <=> CoA + O-Acetyl-L-homoserine (R01776, EC 2.3.1.31). Catalysed by homoserine O-acetyltransferase/O-succinyltransferase: AAV35_001750.
* O-Acetyl-L-homoserine => L-Homocysteine. O-Acetyl-L-homoserine + Hydrogen sulfide <=> L-Homocysteine + Acetate (R01287, EC 2.5.1.49). Catalysed by O-acetylhomoserine (thiol)-lyase: AAV35_012020.
* O-Acetyl-L-homoserine => L-Homocysteine. O-Acetyl-L-homoserine + Thiosulfate + Thioredoxin + H+ <=> L-Homocysteine + Sulfite + Thioredoxin disulfide + Acetate (R02026). Catalysed by cystathionine gamma-synthase: AAV35_007865, AAV35_009465; O-acetylhomoserine (thiol)-lyase: AAV35_012020.
* O-Acetyl-L-homoserine => L-Cystathionine. O-Acetyl-L-homoserine + L-Cysteine <=> L-Cystathionine + Acetate (R03217, EC 2.5.1.48). Catalysed by cystathionine gamma-synthase: AAV35_007865, AAV35_009465.
* O-Succinyl-L-homoserine => 2-Oxobutanoate. O-Succinyl-L-homoserine + H2O <=> 2-Oxobutanoate + Succinate + Ammonia (R00999, EC 2.5.1.48). Catalysed by cystathionine gamma-synthase: AAV35_007865, AAV35_009465.
* 2-Oxobutanoate <=> (S)-2-Aminobutanoate. (S)-2-Aminobutanoate + 2-Oxoglutarate <=> 2-Oxobutanoate + L-Glutamate (R10991, EC 2.6.1.42). Catalysed by branched-chain amino acid aminotransferase: AAV35_008015, AAV35_008060.
* O-Succinyl-L-homoserine => L-Homocysteine. O-Succinyl-L-homoserine + Hydrogen sulfide <=> L-Homocysteine + Succinate (R01288, EC 2.5.1.48). Catalysed by cystathionine gamma-synthase: AAV35_007865, AAV35_009465.
* L-Cysteine <=> Pyruvate. L-Cysteine + H2O <=> Hydrogen sulfide + Pyruvate + Ammonia (R00782, EC 4.4.1.13). Catalysed by cysteine-S-conjugate beta-lyase: AAV35_003985.
* 3-Sulfino-L-alanine => 3-Sulfinylpyruvate. 3-Sulfino-L-alanine + 2-Oxoglutarate <=> 3-Sulfinylpyruvate + L-Glutamate (R02619, EC 2.6.1.1). Catalysed by aspartate aminotransferase: AAV35_006245.
* Mercaptopyruvate => 3-Mercaptolactate. 3-Mercaptolactate + NAD+ <=> Mercaptopyruvate + NADH + H+ (R03104, EC 1.1.1.27). Catalysed by L-lactate dehydrogenase: AAV35_005575.
* L-Cysteine <=> Mercaptopyruvate. L-Cysteine + 2-Oxoglutarate <=> Mercaptopyruvate + Glutamate (R00896, EC 2.6.1.1). Catalysed by aspartate aminotransferase: AAV35_006245.
* L-Cysteate <=> 3-Sulfopyruvate. L-Cysteate + 2-Oxoglutarate <=> 3-Sulfopyruvate + L-Glutamate (R02433, EC 2.6.1.1). Catalysed by aspartate aminotransferase: AAV35_006245.
* D-Cysteine => Pyruvate. D-Cysteine + H2O <=> Hydrogen sulfide + Ammonia + Pyruvate (R01874, EC 4.4.1.15). Catalysed by D-cysteine desulfhydrase: AAV35_002520.
* L-Cystine => Thiocysteine. L-Cystine + H2O <=> Pyruvate + Ammonia + Thiocysteine (R02408, EC 4.4.1.13). Catalysed by cysteine-S-conjugate beta-lyase: AAV35_003985.
* L-Serine => Dehydroalanine. L-Serine <=> Dehydroalanine + H2O (R00590, EC 4.3.1.17). Catalysed by L-serine dehydratase: AAV35_007260, AAV35_007265.
* O-Phospho-L-serine <=> 3-Phosphonooxypyruvate. O-Phospho-L-serine + 2-Oxoglutarate <=> 3-Phosphonooxypyruvate + L-Glutamate (R04173, EC 2.6.1.52). Catalysed by phosphoserine aminotransferase: AAV35_001250.
* 3-Phosphonooxypyruvate <=> 3-Phospho-D-glycerate. 3-Phospho-D-glycerate + NAD+ <=> 3-Phosphonooxypyruvate + NADH + H+ (R01513, EC 1.1.1.95). Catalysed by D-3-phosphoglycerate dehydrogenase / 2-oxoglutarate reductase: AAV35_000175.
* L-Methionine S-oxide => L-Methionine. L-Methionine + Thioredoxin disulfide + H2O <=> L-Methionine S-oxide + Thioredoxin (R02025, EC 1.8.4.14). Catalysed by L-methionine (R)-S-oxide reductase: AAV35_004535.
* (2R)-3-Sulfolactate <=> 3-Sulfopyruvate. (2R)-3-Sulfolactate + NAD+ <=> 3-Sulfopyruvate + NADH + H+ (R07136, EC 1.1.1.37). Catalysed by malate dehydrogenase: AAV35_004690.

Other genes on the map
* AAV35_001670: cysteine synthase
* AAV35_013345: cysteine synthase

Modules complete in this genome
* Cysteine biosynthesis, serine => cysteine (M00021)
